Propanoate degradation in Trinickia fusca

Class: Organic acid metabolism. Proteins placed by automatic annotation (unreviewed entries).

Member: methylisocitrate lyase (EC 4.1.3.30). Genes: prpB (D7S89_14165, A0A494XA39)
  (2S,3R)-3-hydroxybutane-1,2,3-tricarboxylate = pyruvate + succinate [RHEA:16809]
